Pathway: Cationic antimicrobial peptide (CAMP) resistance - Candidatus Parvibacillus calidus
KEGG pathway pcau01503
Organism: Candidatus Parvibacillus calidus (Prokaryotes > Bacteria > Bacteroidota > Parvibacillus)
Projected from a reference pathway through KEGG orthologs, so not all of it need apply to this organism.
Only part of this genome's gene assignments is listed here.
Class: Human Diseases > Drug resistance: antimicrobial

Interactions and regulation (reference wiring, genes placed by orthology):
- lpxA activates KDO2-lipid A.

Genes:
- lpxA (HWD63_05645): UDP-N-acetylglucosamine acyltransferase [K00677; EC 2.3.1.129]
- HWD63_09205: N-acetylmuramoyl-L-alanine amidase [K01448; EC 3.5.1.28]
- HWD63_03945: efflux RND transporter periplasmic adaptor subunit [K03585]
- HWD63_08710: efflux RND transporter periplasmic adaptor subunit [K03585]
